Acylcarnitine (13Z,16Z)-Tetracosa-13,16-dienoylcarnitine (SMP0124425, PW125881)

Organism: Homo sapiens
Category: Metabolic

Summary
(13Z,16Z)-Tetracosa-13,16-dienoylcarnitine is an acylcarnitine. The general role of acylcarnitines is to transport acyl-groups, organic acids and fatty acids, from the cytoplasm into the mitochondria so that they can be broken down to produce energy. As part of this process, (13Z,16Z)-tetracosa-13,16-dienoic acid is first transported into the cell via the long-chain fatty acid transport protein 1 (FATP1). Once inside the cell it undergoes a reaction to form an acyl-CoA derivative called (13Z,16Z)-tetracosa-13,16-dienoyl-CoA. This reaction is facilitated by the long-chain fatty-acid CoA ligase 1 protein, which adds a CoA moiety to appropriate acyl groups. Many acyl-CoA groups will then further react with other zwitterionic compounds such as carnitine (to form acylcarnitines) and amino acids (to form acyl amides). The carnitine needed to form acylcarnitines inside the cell is transported into the cell by the organic cation/carnitine transporter 2. In forming an acylcarnitine derivative, (13Z,16Z)-tetracosa-13,16-dienoyl-CoA reacts with L-carnitine to form (13Z,16Z)-tetracosa-13,16-dienoylcarnitine. This reaction is catalyzed by carnitine O-palmitoyltransferase. This enzyme resides in the mitochondrial outer membrane. While this reaction takes place, the (13Z,16Z)-tetracosa-13,16-dienoylcarnitine is moved into the mitochondrial intermembrane space. Following the reaction, the newly synthesized acylcarnitine is transported into the mitochondrial matrix by a mitochondrial carnitine/acylcarnitine carrier protein found in the mitochondrial inner membrane. Once in the matrix, (13Z,16Z)-tetracosa-13,16-dienoylcarnitine can react with the carnitine O-palmitoyltransferase 2 enzyme found in the mitochondrial inner membrane to once again form (13Z,16Z)-tetracosa-13,16-dienoyl-CoA and L-carnitine. (13Z,16Z)-Tetracosa-13,16-dienoyl-CoA then enters into the mitochondrial beta-oxidation pathway to form aceytl-CoA. Acetyl-CoA can go on to enter the TCA cycle, or it can react with L-carnitine to form L-acetylcarnitine in a reaction catalyzed by Carnitine O-acetyltransferase. This reaction can occur in both directions, and L-acetylcarnitine and CoA can react to form acetyl-CoA and L-carnitine in certain circumstances. Finally, acetyl-CoA in the cytosol can be catalyzed by acetyl-CoA carboxylase 1 to form malonyl-CoA, which inhibits the action of carnitine O-palmitoyltransferase 1, thereby preventing (13Z,16Z)-tetracosa-13,16-dienoylcarnitine from forming and thereby preventing it from being transported into the mitochondria.

Proteins
Carnitine O-palmitoyltransferase 1, liver isoform (CPT1A, P50416); Long-chain fatty acid transport protein 1 (SLC27A1, Q6PCB7); Mitochondrial carnitine/acylcarnitine carrier protein (SLC25A20, O43772); Long-chain-fatty-acid--CoA ligase 1 (ACSL1, P33121); Acetyl-CoA carboxylase 1 (ACACA, Q13085); Malonyl-CoA decarboxylase, mitochondrial (MLYCD, O95822); Carnitine O-palmitoyltransferase 2, mitochondrial (CPT2, P23786); Carnitine O-acetyltransferase (CRAT, P43155); Transporter

Genes in the diagram
SLC22A5

Compounds and other labels in the diagram
Acetyl-CoA; Adenosine monophosphate; Adenosine triphosphate; Biotin; Carbon dioxide; Coenzyme A; Fatty Acids; L-Acetylcarnitine; L-Carnitine; Magnesium; Malonyl-CoA; Manganese; Pyrophosphate

Reactions among these elements
1. Malonyl-CoA => Acetyl-CoA + Carbon dioxide; enzyme: Malonyl-CoA decarboxylase, mitochondrial (MLYCD)
2. Acetyl-CoA + L-Carnitine <=> L-Acetylcarnitine + Coenzyme A; enzyme: Carnitine O-acetyltransferase (CRAT)
3. L-Acetylcarnitine + L-Carnitine => Acetyl-CoA + Coenzyme A; enzyme: Carnitine O-acetyltransferase (CRAT)
4. Acetyl-CoA => Malonyl-CoA; enzyme: Acetyl-CoA carboxylase 1 (ACACA)

References
PMID 1607358, PMID 8584017, PMID 14702039, PMID 12189492, PMID 7892212